Prephenate biosynthesis in Leptotrichia shahii

Class: Metabolic intermediate biosynthesis. Proteins placed by automatic annotation (unreviewed entries).

Sub-pathway: prephenate from chorismate
Step 1 of 1: chorismate mutase (EC 5.4.99.5); prephenate dehydratase (EC 4.2.1.51). Genes: JCM16776_1457 (A0A510JUK5)
  chorismate = prephenate [RHEA:13897]
  prephenate + H(+) = 3-phenylpyruvate + CO2 + H2O [RHEA:21648]
